EMBL GEMs Celeribacter marinus IMCC 12053: Vitamins and Cofactor Biosynthesis
Organism: Celeribacter marinus IMCC 12053
3 reactions and 3 genes.
The model file names no subsystems; reactions are grouped by the subsystem or pathway that their identifiers have in BiGG, VMH, KEGG or MetaCyc, so a group may be only a fragment of its pathway.

reaction | equation | compartment | EC | gene rule | PMID
Acyl Carrier Protein Synthase | CoA + H2O -> 2 H+ + Pantetheine 4'-phosphate + Adenosine 3',5'-bisphosphate | cytosol | 3.6.1.- | WP_062218177.1 | -
Oxygen Independent coproporphyrinogen-III oxidase | 2 S-Adenosyl-L-methionine + Coproporphyrinogen III + 2 NADPH + 2 Ferredoxin (oxidized form 4:2) -> 2 CO2 + 2 5'-Deoxyadenosine + 2 H+ + 2 L-Methionine + 2 NADP+ + Protoporphyrinogen IX + 2 Ferredoxin (reduced form 4:2) | cytosol | - | WP_062218139.1 | -
Phosphopantothenate-cysteine ligase | D-4'-Phosphopantothenate + CTP + L-Cysteine -> N-((R)-4-Phosphopantothenoyl)-L-cysteine + CDP + H+ + Phosphate | cytosol | 6.3.2.5 | WP_062220297.1 | -